S-adenosylmethioninamine biosynthesis in Thermococcus eurythermalis

Class: Amine and polyamine biosynthesis. Proteins placed by automatic annotation (unreviewed entries).

Sub-pathway: S-adenosylmethioninamine from S-adenosyl-L-methionine
Step 1 of 1: adenosylmethionine decarboxylase (EC 4.1.1.50). Genes: speH (TEU_03080, A0A097QSF2)
  S-adenosyl-L-methionine + H(+) = S-adenosyl 3-(methylsulfanyl)propylamine + CO2 [RHEA:15981]
